Organism: Zoysia japonica ssp. nagirizaki
Source: MapMan bin assignment (PLAZA 5.0)

Modification (10):
Zjn_sc00105.1.g00610.1.sm.mkhc, Zjn_sc00019.1.g03710.1.sm.mkhc, Zjn_sc00480.1.g00010.1.sm.mk, Zjn_sc00107.1.g01560.1.sm.mkhc, Zjn_sc00027.1.g00220.1.sm.mkhc, Zjn_sc00005.1.g03960.1.sm.mk, Zjn_sc00156.1.g00030.1.am.mk, Zjn_sc00015.1.g04200.1.am.mk, Zjn_sc00106.1.g00600.1.am.mk, Zjn_sc00019.1.g03700.1.sm.mk

Activities (3):
Zjn_sc00007.1.g12110.1.sm.mkhc, Zjn_sc00011.1.g04390.1.sm.mkhc, Zjn_sc00017.1.g00300.1.sm.mkhc

MapMan bin: Protein homeostasis > ubiquitin-proteasome system > N-degron pathways > Arg/N-degron pathway
Identifier: 19.2.1.2
Parent bin: Protein homeostasis > ubiquitin-proteasome system > N-degron pathways
Child terms with annotated genes: Protein homeostasis > ubiquitin-proteasome system > N-degron pathways > Arg/N-degron pathway > N-terminal modification (10); Protein homeostasis > ubiquitin-proteasome system > N-degron pathways > Arg/N-degron pathway > Arg/N-recognin activities (3)
